Malonyl-CoA biosynthesis in Gopherus evgoodei

Class: Lipid metabolism. Proteins placed by automatic annotation (unreviewed entries).

Other members. Genes: ACACA (A0A8C4WU64), ACACB (A0A8C4YMR4)
